Secondary bile acid biosynthesis - Vescimonas fastidiosa
KEGG pathway vfa00121
Organism: Vescimonas fastidiosa (Prokaryotes > Bacteria > Clostridia > Vescimonas)
Derived from the reference map by orthology, which does not show that the pathway is active here.
Class: Metabolism > Lipid metabolism

Genes
MM35RIKEN_11690: choloylglycine hydrolase [K01442; EC 3.5.1.24]
